Pirellulaceae bacterium SH449

Carbohydrate-active enzymes of this genome, by CAZy family (locus or protein name [GenBank protein]).
Taxonomy ID: 3454458
Lineage: cellular organisms; Bacteria; Pseudomonadati; PVC group; Planctomycetota; Planctomycetia; Pirellulales; Pirellulaceae; Brakhagea
Glycoside Hydrolases (GH) in 28 proteins; GlycosylTransferases (GT) in 52 proteins; Carbohydrate Esterases (CE) in 7 proteins; Carbohydrate-Binding Modules (CBM) in 14 proteins

GH2
  SH449x_001574 [XZE21669.1]
GH10
  SH449x_001843 [XZE21930.1]
  SH449x_004522 [XZE19209.1]
  SH449x_002144 [XZE22225.1]
GH13
  SH449x_003394 [XZE18110.1]
  SH449x_001786 [XZE21878.1]
GH16
  SH449x_004391 [XZE19081.1]
GH30
  SH449x_000637 [XZE20751.1]
GH33
  SH449x_003197 [XZE17916.1]
  SH449x_004008 [XZE18706.1]
  SH449x_003604 [XZE18316.1]
  SH449x_005198 [XZE19868.1]
GH36
  SH449x_000526 [XZE20646.1]
GH43+CBM32
  SH449x_001655 [XZE21750.1]
GH57
  SH449x_001986 [XZE22070.1]
GH77
  SH449x_001533 (MalQ) [XZE21629.1]
GH78
  SH449x_004203 [XZE18896.1]
GH142
  SH449x_004252 [XZE18945.1]
GH177
  SH449x_005103 [XZE19775.1]
  SH449x_003623 [XZE18334.1]
  SH449x_002980 [XZE17705.1]
GHnc
  SH449x_003015 [XZE17740.1]
  SH449x_001154 [XZE21255.1]
GT2
  SH449x_001081 (fragment) [XZE21184.1]
  SH449x_002510 [XZE22575.1]
  SH449x_004533 [XZE19219.1]
  SH449x_004231 [XZE18924.1]
  SH449x_004473 [XZE19162.1]
  SH449x_000126 [XZE20262.1]
  SH449x_002023 [XZE22107.1]
  SH449x_004606 [XZE19289.1]
  SH449x_003181 [XZE17900.1]
  SH449x_005040 [XZE19713.1]
  SH449x_000266 [XZE20398.1]
  SH449x_003434 [XZE18150.1]
  SH449x_000098 [XZE20235.1]
  SH449x_004283 [XZE18975.1]
  SH449x_003436 [XZE18152.1]
  SH449x_005355 [XZE20021.1]
  SH449x_001992 [XZE22076.1]
  SH449x_003410 [XZE18126.1]
GT4
  SH449x_005133 [XZE19804.1]
  SH449x_005138 [XZE19809.1]
  SH449x_000284 [XZE20413.1]
  SH449x_001375 [XZE21473.1]
  SH449x_004154 [XZE18847.1]
  SH449x_003183 [XZE17902.1]
  SH449x_003406 [XZE18122.1]
  SH449x_000277 [XZE20407.1]
  SH449x_002090 [XZE22172.1]
  SH449x_000581 [XZE20697.1]
  SH449x_003395 [XZE18111.1]
  SH449x_005328 [XZE19994.1]
  SH449x_003156 [XZE17875.1]
  SH449x_003182 [XZE17901.1]
  SH449x_002015 [XZE22099.1]
  SH449x_004281 (fragment) [XZE18973.1]
  SH449x_000940 [XZE21047.1]
  SH449x_004284 [XZE18976.1]
GT5
  SH449x_001512 (GlgA) [XZE21608.1]
GT9
  SH449x_003752 [XZE18458.1]
  SH449x_004354 [XZE19044.1]
GT11
  SH449x_002378 [XZE22449.1]
GT12
  SH449x_002639 [XZE22700.1]
  SH449x_002638 [XZE22699.1]
GT19
  SH449x_001849 (LpxB) [XZE21936.1]
GT21
  SH449x_005109 [XZE19781.1]
GT25
  SH449x_002636 [XZE22697.1]
GT26
  SH449x_004825 [XZE19504.1]
  SH449x_002364 [XZE22435.1]
GT30
  SH449x_000133 [XZE20269.1]
GT35
  SH449x_004036 (GlgP) [XZE18734.1]
GT71
  SH449x_002738 [XZE17486.1]
GT84+GH189+GH94
  SH449x_005075 [XZE19747.1]
GTnc
  SH449x_005135 [XZE19806.1]
CE9
  SH449x_002230 (fragment) [XZE22310.1]
  SH449x_001032 [XZE21135.1]
CE11
  SH449x_002095 (LpxC) [XZE22177.1]
CE14
  SH449x_004638 (Bshb1) [XZE19321.1]
CE15
  SH449x_003775 [XZE18479.1]
CE20
  SH449x_003698 [XZE18406.1]
CBM6
  SH449x_000457 [XZE20581.1]
CBM20+CEnc
  SH449x_002517 [XZE22581.1]
CBM32
  SH449x_003989 [XZE18688.1]
CBM38
  SH449x_003694 [XZE18402.1]
CBM38+GH32
  SH449x_002213 [XZE22294.1]
CBM47
  SH449x_000008 [XZE20150.1]
CBM48+GH13
  SH449x_001683 (GlgX) [XZE21777.1]
CBM51
  SH449x_004330 [XZE19020.1]
  SH449x_000835 [XZE20943.1]
CBM67
  SH449x_001316 [XZE21414.1]
  SH449x_003222 [XZE17941.1]
CBMnc
  SH449x_005383 [XZE20049.1]
CBMnc+GH13
  SH449x_004824 (GlgB) [XZE19503.1]